One subsystem of KBase model GCF_000195085.1, a genome-scale metabolic model of Candidatus Pelagibacter sp. IMCC9063: 7 reactions and 6 genes.
The model file names no subsystems; reactions are grouped by the subsystem or pathway that their identifiers have in BiGG, VMH, KEGG or MetaCyc, so a group may be only a fragment of its pathway.

reaction | equation | compartment | EC | gene rule | PMID
D-erythrose 4-phosphate:NAD+ oxidoreductase | H2O + NAD + D-Erythrose4-phosphate => NADH + 2 H+ + 4-Phosphoerythronate | cytosol | 1.2.1.72 | SAR11G3_RS06790 | -
Pyridoxamine-5'-phosphate:oxygen oxidoreductase (deaminating) | H2O + O2 + Pyridoxamine phosphate => NH3 + Pyridoxal phosphate + H2O2 | cytosol | 1.4.3.5 | SAR11G3_RS06570 | -
NAD-dependent threonine 4-phosphate dehydrogenase | NAD + 4-(Phosphonooxy)-threonine <=> NADH + H+ + 2-Amino-3-oxo-4-phosphonooxybutyrate | cytosol | 1.1.1.262 | SAR11G3_RS01105 and SAR11G3_RS04380 | -
O-Phospho-4-hydroxy-L-threonine phospho-lyase (adding water) | H2O + 4-(Phosphonooxy)-threonine => Phosphate + 4-Hydroxy-L-threonine | cytosol | 4.2.3.1 | SAR11G3_RS03195 | -
Pyridoxine 5-phosphate:oxygen oxidoreductase (deaminating) | O2 + Pyridoxine phosphate => Pyridoxal phosphate + H2O2 | cytosol | 1.4.3.5 | SAR11G3_RS06570 | -
O-Phospho-4-hydroxy-L-threonine:2-oxoglutarate aminotransferase | 2-Oxoglutarate + 4-(Phosphonooxy)-threonine <=> L-Glutamate + 2-Oxo-3-hydroxy-4-phosphobutanoate | cytosol | 2.6.1.52 | SAR11G3_RS03960 | -
Pyridoxal 5-phosphate synthase | L-Glutamine + Glyceraldehyde3-phosphate + D-Ribulose5-phosphate => 3 H2O + Phosphate + Pyridoxal phosphate + L-Glutamate + H+ | cytosol | - | - | -

Subsystem: Vitamin B6 metabolism